L-methionine biosynthesis via salvage pathway in Phytohabitans houttuyneae

Class: Amino-acid biosynthesis. Proteins placed by automatic annotation (unreviewed entries).

Sub-pathway: L-methionine from S-methyl-5-thio-alpha-D-ribose 1-phosphate
Step 1 of 6: S-methyl-5-thioribose-1-phosphate isomerase (EC 5.3.1.23). Genes: mtnA (Phou_054920, A0A6V8K7X8)
  5-(methylsulfanyl)-alpha-D-ribose 1-phosphate = 5-(methylsulfanyl)-D-ribulose 1-phosphate [RHEA:19989]
